Candidatus Cardinium hertigii cHgTN10

Carbohydrate-active enzymes of this genome, by CAZy family (locus or protein name [GenBank protein]).
Taxonomy ID: 247481
Lineage: cellular organisms; Bacteria; Pseudomonadati; FCB group; Bacteroidota/Chlorobiota group; Bacteroidota; Cytophagia; Cytophagales; Amoebophilaceae; Candidatus Cardinium
Glycoside Hydrolases (GH) in 1 proteins; GlycosylTransferases (GT) in 8 proteins; Carbohydrate Esterases (CE) in 1 proteins; Carbohydrate-Binding Modules (CBM) in 1 proteins

GH23+CBM50+CBM50 (1): DK880_00094 (MltD) [AWN81431.1]
GT2 (2): DK880_00592 (Ppm1) [AWN81908.1]; DK880_00555 (WbbL) [AWN81873.1]
GT4 (1): DK880_00288 (MshA) [AWN81620.1]
GT5 (1): DK880_00017 (GlgA) (fragment) [AWN81360.1]
GT19 (1): DK880_00191 (LpxB) [AWN81525.1]
GT28 (1): DK880_01012 (MurG) [AWN82309.1]
GT51 (1): DK880_00093 (MrcA) [AWN81430.1]
GT119 (1): DK880_00077 (FtsW) [AWN81415.1]
CE11 (1): DK880_00644 (LpxC) [AWN81958.1]